Glycerophospholipid metabolism in unclassified Clostridiales 2 (metagenomic species pangenome msp_1135)
Subsystem of Gut microbiome atlas model msp_1135, a genome-scale metabolic model of unclassified Clostridiales 2 (metagenomic species pangenome msp_1135). It holds 6 reactions.
The model file names no subsystems; reactions are grouped by the subsystem or pathway that their identifiers have in BiGG, VMH, KEGG or MetaCyc, so a group may be only a fragment of its pathway.

reaction | equation | compartment | EC | gene rule | PMID
sn-Glycerol-3-phosphate:NAD+ 2-oxidoreductase | NADH + H+ + Glycerone-phosphate => NAD + Glycerol-3-phosphate | cytosol | 1.1.1.8, 1.1.1.94, 1.1.1.261 | - | -
CTP:sn-glycerol-3-phosphate cytidylyltransferase | CTP + Glycerol-3-phosphate <=> PPi + CDPglycerol | cytosol | 2.7.7.39 | - | -
CDPdiacylglycerol:sn-glycerol-3-phosphate 3-phosphatidyltransferase | Glycerol-3-phosphate + CDP-diacylglycerol => CMP + Phosphatidylglycerophosphate | cytosol | 2.7.8.5 | - | -
CTP:choline-phosphate cytidylyltransferase | CTP + Phosphocholine <=> PPi + CDPcholine | cytosol | 2.7.7.15 | - | -
CTP:phosphatidate cytidyltransferase | CTP + 1,2-diacyl-sn-glycerol 3-phosphate <=> PPi + CDP-diacylglycerol | cytosol | 2.7.7.41 | - | -
rxn06081 | CDP-diacylglycerol + Phosphatidylglycerol => CMP + Cardiolipin | cytosol | 2.7.8.- | - | -